Organism: Triticum turgidum
Source: MapMan bin assignment (PLAZA 5.0)

Genes assigned to this bin (5):
TRITD1Av1G022440, TRITD1Bv1G026210, TRITD3Av1G194450, TRITD3Bv1G176910, TRITD4Av1G016410

MapMan bin: Cell wall organisation > hemicellulose > arabinogalactan > modification > beta-1,3-galactosidase (GH43)
Identifier: 21.2.5.2.1
Parent bin: Cell wall organisation > hemicellulose > arabinogalactan > modification
